Gut microbiome atlas model msp_0238: Glycerophospholipid metabolism
Organism: unclassified Lachnospiraceae (metagenomic species pangenome msp_0238)
12 reactions.
The model file names no subsystems; reactions are grouped by the subsystem or pathway that their identifiers have in BiGG, VMH, KEGG or MetaCyc, so a group may be only a fragment of its pathway.

1. sn-Glycerol-3-phosphate:NAD+ 2-oxidoreductase, EC 1.1.1.8, 1.1.1.94, 1.1.1.261
   NADH + H+ + Glycerone-phosphate -> NAD + Glycerol-3-phosphate  (cytosol)

2. CTP:sn-glycerol-3-phosphate cytidylyltransferase, EC 2.7.7.39
   CTP + Glycerol-3-phosphate <-> PPi + CDPglycerol  (cytosol)

3. CDPdiacylglycerol:sn-glycerol-3-phosphate 3-phosphatidyltransferase, EC 2.7.8.5
   Glycerol-3-phosphate + CDP-diacylglycerol -> CMP + Phosphatidylglycerophosphate  (cytosol)

4. Phosphatidylglycerophosphate phosphohydrolase, EC 3.1.3.27
   H2O + Phosphatidylglycerophosphate -> Phosphate + H+ + Phosphatidylglycerol  (cytosol)

5. Phosphatidylglycerol cholinephosphohydrolase, EC 3.1.4.3
   H2O + Phosphatidylglycerol -> Glycerol-3-phosphate + 1,2-Diacyl-sn-glycerol  (cytosol)

6. cardiolipin synthase, EC 2.7.8.-
   2 Phosphatidylglycerol <-> Glycerol + Cardiolipin  (cytosol)

7. sn-Glycero-3-phosphocholine glycerophosphohydrolase, EC 3.1.4.2, 3.1.4.46
   H2O + Glycerophosphocholine -> Glycerol-3-phosphate + Choline  (cytosol)

8. sn-Glycero-3-phosphoethanolamine glycerophosphohydrolase, EC 3.1.4.2, 3.1.4.46
   H2O + Glycerophosphoethanolamine -> Glycerol-3-phosphate + Aminoethanol  (cytosol)

9. Phosphatidylcholine cholinephosphohydrolase, EC 3.1.4.3
   H2O + Lecithin -> Phosphocholine + 1,2-Diacyl-sn-glycerol  (cytosol)

10. CTP:phosphatidate cytidyltransferase, EC 2.7.7.41
   CTP + 1,2-diacyl-sn-glycerol 3-phosphate <-> PPi + CDP-diacylglycerol  (cytosol)

11. Phsophatidyl-L-serine carboxy-lyase, EC 4.1.1.65
   H+ + ps_BS -> CO2 + Phosphatidylethanolamine  (cytosol)

12. Phosphatidylethanolamine cholinephosphohydrolase, EC 3.1.4.3
   H2O + H+ + Phosphatidylethanolamine -> Phosphoethanolamine + 1,2-Diacyl-sn-glycerol  (cytosol)